L-threonine degradation via oxydo-reductase pathway in Cellulophaga lytica DSM 7489

Class: Amino-acid degradation. Proteins placed by automatic annotation (unreviewed entries).

Sub-pathway: glycine from L-threonine
Step 2 of 2: glycine C-acetyltransferase (EC 2.3.1.29). Genes: kbl (Celly_1244, F0RGP3)
  glycine + acetyl-CoA = (2S)-2-amino-3-oxobutanoate + CoA [RHEA:20736]
